XMP biosynthesis via de novo pathway in Marinobacterium lacunae

Class: Purine metabolism. Proteins placed by automatic annotation (unreviewed entries).

Sub-pathway: XMP from IMP
Step 1 of 1: IMP dehydrogenase (EC 1.1.1.205). Genes: guaB (ADIMK_0414, A0A081G3V2)
  IMP + NAD(+) + H2O = XMP + NADH + H(+) [RHEA:11708]
